Peptidoglycan recycling in Acetobacter syzygii

Class: Cell wall biogenesis. Proteins placed by automatic annotation (unreviewed entries).

Member: anhydro-N-acetylmuramic acid kinase (EC 2.7.1.170). Genes: anmK (B9K05_12110, A0A270B9S4)
  1,6-anhydro-N-acetyl-beta-muramate + ATP + H2O = N-acetyl-D-muramate 6-phosphate + ADP + H(+) [RHEA:24952]
Member: N-acetylmuramic acid 6-phosphate etherase (EC 4.2.1.126). Genes: murQ (B9K05_05485, A0A270BRN0)
  N-acetyl-D-muramate 6-phosphate + H2O = N-acetyl-D-glucosamine 6-phosphate + (R)-lactate [RHEA:26410]
